Malonyl-CoA biosynthesis in Maudiozyma saulgeensis

Class: Lipid metabolism. Proteins placed by automatic annotation (unreviewed entries).

Sub-pathway: malonyl-CoA from acetyl-CoA
Step 1 of 1: biotin carboxylase (EC 6.3.4.14); acetyl-CoA carboxylase (EC 6.4.1.2). Genes: KASA_0Q08338G (A0A1X7QY72)
  N(6)-biotinyl-L-lysyl-[protein] + hydrogencarbonate + ATP = N(6)-carboxybiotinyl-L-lysyl-[protein] + ADP + phosphate + H(+) [RHEA:13501]
  hydrogencarbonate + acetyl-CoA + ATP = malonyl-CoA + ADP + phosphate + H(+) [RHEA:11308]
